RNA polymerase - Candida orthopsilosis
KEGG pathway cot03020
Organism: Candida orthopsilosis (Eukaryotes > Fungi > Ascomycetes > Pichiomycetes)
Genes are placed on KEGG's reference pathway by orthology. The organism may not use every step.
Class: Genetic Information Processing > Transcription

Genes
* CORT_0B10440: RNA polymerase II subunit B150 [K03010; EC 2.7.7.6]
* CORT_0D00190: Rpo21 protein [K03006; EC 2.7.7.6]
* CORT_0B00580: RNA polymerase II subunit B44 [K03011]
* CORT_0B11110: Rpb11 RNA polymerase II subunit [K03008]
* CORT_0B05210: Rpb4 protein [K03012]
* CORT_0B10420: Rpb7 protein [K03015]
* CORT_0C05900: Rpb9 protein [K03017]
* CORT_0D04640: Ret1 protein [K03021; EC 2.7.7.6]
* CORT_0B11370: Rpo31 protein [K03018; EC 2.7.7.6]
* CORT_0A02740: Rpc19 RNA polymerases I and III subunit AC19 [K03020]
* CORT_0A05830: Rpc40 RNA polymerase [K03027]
* CORT_0A00290: Rpc82 protein [K03023]
* CORT_0E00390: Rpc53 protein [K03026]
* CORT_0H00450: Rpc37 protein [K14721]
* CORT_0F02500: Rpc34 protein [K03025]
* CORT_0A01250: Rpc31 RNA polymerase III subunit C31 [K03024]
* CORT_0B09060: Rpc25 protein [K03022]
* CORT_0B02630: Rpc17 protein [K25304]
* CORT_0C07170: Rpc11 RNA polymerase III subunit C11 [K03019]
* CORT_0H01080: Rpa135 RNA polymerase I subunit A135 [K03002; EC 2.7.7.6]
* CORT_0A03600: Rpa190 RNA polymerase I subunit A190 [K02999; EC 2.7.7.6]
* CORT_0C05810: Rpa12 DNA-directed RNA polymerase I [K03000]
* CORT_0A05060: Rpa34 protein [K03003]
* CORT_0A00740: Rpa43 protein [K03004]
* CORT_0A10500: Rpa49 protein [K03005]
* CORT_0D01360: Rpb5 protein [K03013]
* CORT_0C04170: Rpo26 RNA polymerase subunit [K03014]
* CORT_0D04130: Rpb8 subunit of RNA polymerases I, II, and III [K03016]
* CORT_0G00520: Rpc10 RNA polymerase subunit ABC10-alpha of RNA polymerase complexes I, II, and III [K03009]
* CORT_0E01580: Rpb10 protein [K03007]
